L-methionine biosynthesis via de novo pathway in Flavimobilis marinus

Class: Amino-acid biosynthesis. Proteins placed by automatic annotation (unreviewed entries).

Sub-pathway: L-homocysteine from O-succinyl-L-homoserine
Step 1 of 1. Genes: metZ (SAMN04488035_2171, A0A1I2H667)
  O-succinyl-L-homoserine + hydrogen sulfide = L-homocysteine + succinate [RHEA:27826]

Sub-pathway: L-homoserine from L-aspartate
Step 1 of 3: aspartate kinase (EC 2.7.2.4). Genes: SAMN04488035_0162 (A0A1I2CK83)
  L-aspartate + ATP = 4-phospho-L-aspartate + ADP [RHEA:23776]
Step 2 of 3: aspartate-semialdehyde dehydrogenase (EC 1.2.1.11). Genes: asd (SAMN04488035_0163, A0A1I2CKD7)
  L-aspartate 4-semialdehyde + phosphate + NADP(+) = 4-phospho-L-aspartate + NADPH + H(+) [RHEA:24284]
Step 3 of 3: homoserine dehydrogenase (EC 1.1.1.3). Genes: SAMN04488035_2397 (A0A1I2HKK7)
  L-homoserine + NAD(+) = L-aspartate 4-semialdehyde + NADH + H(+) [RHEA:15757]
  L-homoserine + NADP(+) = L-aspartate 4-semialdehyde + NADPH + H(+) [RHEA:15761]

Sub-pathway: L-methionine from L-homocysteine (MetE route)
Step 1 of 1: 5-methyltetrahydropteroyltriglutamate--homocysteine S-methyltransferase (EC 2.1.1.14). Genes: metE (SAMN04488035_2657, A0A1I2I2S2)
  5-methyltetrahydropteroyltri-L-glutamate + L-homocysteine = tetrahydropteroyltri-L-glutamate + L-methionine [RHEA:21196]

Sub-pathway: O-acetyl-L-homoserine from L-homoserine
Step 1 of 1: homoserine O-acetyltransferase (EC 2.3.1.31). Genes: metXA (SAMN04488035_2014, A0A1I2GXC9)
  L-homoserine + acetyl-CoA = O-acetyl-L-homoserine + CoA [RHEA:13701]
